Histidine biosynthesis in Hydrogenobacter thermophilus TK-6

Genome GCF_000164905.1 (Aquificota); 10 of 11 orthologous groups present.

- PrsA, Phosphoribosylpyrophosphate synthetase (COG0462; EC 2.7.6.1): HYDTH_RS00585 (WP_012962764.1, 309 aa)
- HisG, ATP phosphoribosyltransferase (COG0040; EC 2.4.2.17): HYDTH_RS09125 (WP_012964443.1, 202 aa)
- HisI2, Phosphoribosyl-ATP pyrophosphohydrolase (COG0140; EC 3.6.1.31): HYDTH_RS00900 (WP_012962828.1, 205 aa)
- HisI1, Phosphoribosyl-AMP cyclohydrolase (COG0139; EC 3.5.4.19): HYDTH_RS00900 (WP_012962828.1, 205 aa)
- HisA, Phosphoribosylformimino-5-aminoimidazole carboxamide ribonucleotide (ProFAR) isomerase (COG0106; EC 5.3.1.16): HYDTH_RS03260 (WP_012963293.1, 232 aa)
- HisF, Imidazole glycerol-phosphate, synthase subunit (COG0107; EC 4.3.2.10): HYDTH_RS02105 (WP_012963063.1, 259 aa)
- HisH, Imidazole glycerol-phosphate synthase, glutamine amidotransferase subunit (COG0118; EC 4.3.2.10): HYDTH_RS04405 (WP_012963513.1, 202 aa)
- HisB2, Imidazole glycerol-phosphate dehydratase (COG0131; EC 4.2.1.19): HYDTH_RS09210 (WP_012964460.1, 192 aa)
- HIS2, Histidinol phosphatase, PHP family (COG1387; EC 3.1.3.15): HYDTH_RS06385 (WP_012963898.1, 580 aa)
- HisD, Histidinol dehydrogenase (COG0141; EC 1.1.1.23): HYDTH_RS01795 (WP_012963004.1, 426 aa)
Not found in this genome: HisB1/GmhB (COG0241)
